L-lysine biosynthesis via DAP pathway in Arenimonas caeni

Class: Amino-acid biosynthesis. Proteins placed by automatic annotation (unreviewed entries).

Sub-pathway: (S)-tetrahydrodipicolinate from L-aspartate
Step 2 of 4: aspartate-semialdehyde dehydrogenase (EC 1.2.1.11). Genes: asd (C6N40_06235, A0A2P6MA06)
  L-aspartate 4-semialdehyde + phosphate + NADP(+) = 4-phospho-L-aspartate + NADPH + H(+) [RHEA:24284]
Step 3 of 4: 4-hydroxy-tetrahydrodipicolinate synthase (EC 4.3.3.7). Genes: dapA (C6N40_10445, A0A2P6M726)
  L-aspartate 4-semialdehyde + pyruvate = (2S,4S)-4-hydroxy-2,3,4,5-tetrahydrodipicolinate + H2O + H(+) [RHEA:34171]
Step 4 of 4: 4-hydroxy-tetrahydrodipicolinate reductase (EC 1.17.1.8). Genes: dapB (C6N40_09125, A0A2P6M866)
  (S)-2,3,4,5-tetrahydrodipicolinate + NAD(+) + H2O = (2S,4S)-4-hydroxy-2,3,4,5-tetrahydrodipicolinate + NADH + H(+) [RHEA:35323]
  (S)-2,3,4,5-tetrahydrodipicolinate + NADP(+) + H2O = (2S,4S)-4-hydroxy-2,3,4,5-tetrahydrodipicolinate + NADPH + H(+) [RHEA:35331]

Sub-pathway: LL-2,6-diaminopimelate from (S)-tetrahydrodipicolinate (succinylase route)
Step 1 of 3: 2,3,4,5-tetrahydropyridine-2,6-dicarboxylate N-succinyltransferase (EC 2.3.1.117). Genes: dapD (C6N40_05975, A0A2P6M9V2)
  (S)-2,3,4,5-tetrahydrodipicolinate + succinyl-CoA + H2O = (S)-2-succinylamino-6-oxoheptanedioate + CoA [RHEA:17325]
Step 3 of 3: succinyl-diaminopimelate desuccinylase (EC 3.5.1.18). Genes: dapE (C6N40_05985, A0A2P6M9U7)
  N-succinyl-(2S,6S)-2,6-diaminopimelate + H2O = (2S,6S)-2,6-diaminopimelate + succinate [RHEA:22608]

Sub-pathway: DL-2,6-diaminopimelate from LL-2,6-diaminopimelate
Step 1 of 1: diaminopimelate epimerase (EC 5.1.1.7). Genes: dapF (C6N40_08550, A0A2P6M8J6)
  (2S,6S)-2,6-diaminopimelate = meso-2,6-diaminopimelate [RHEA:15393]

Not placed at a step:
Other members. Genes: lysA (C6N40_09730, A0A2P6M7W8)
